Organism: Zoysia japonica ssp. nagirizaki
Source: MapMan bin assignment (PLAZA 5.0)

Assembly GTPase (1):
Zjn_sc00105.1.g00860.1.sm.mkhc

Factor (2):
Zjn_sc00068.1.g01790.1.sm.mkhc, Zjn_sc00008.1.g01850.1.sm.mkhc

Factor (2):
Zjn_sc00010.1.g01380.1.am.mkhc, Zjn_sc00003.1.g00800.1.sm.mkhc

Elongation-factor-like regulatory GTPase (1):
Zjn_sc00019.1.g03550.1.sm.mk

Factor (1):
Zjn_sc00071.1.g00310.1.sm.mkhc

Factor (2):
Zjn_sc00007.1.g06310.1.sm.mkhc, Zjn_sc03109.1.g00010.1.am.mkhc

Factor (2):
Zjn_sc00002.1.g16210.1.sm.mkhc, Zjn_sc00003.1.g14130.1.sm.mkhc

Assembly factor (3):
Zjn_sc00001.1.g02470.1.sm.mkhc, Zjn_sc00026.1.g02170.1.sm.mkhc, Zjn_sc00044.1.g03310.1.sm.mkhc

MapMan bin: Protein biosynthesis > ribosome biogenesis > large ribosomal subunit (LSU) > LSU processome > 60S ribosomal subunit cytoplasmic maturation
Identifier: 17.1.2.2.3
Parent bin: Protein biosynthesis > ribosome biogenesis > large ribosomal subunit (LSU) > LSU processome
Child terms with annotated genes: Protein biosynthesis > ribosome biogenesis > large ribosomal subunit (LSU) > LSU processome > 60S ribosomal subunit cytoplasmic maturation > ribosome assembly GTPase (LSG1) (1); Protein biosynthesis > ribosome biogenesis > large ribosomal subunit (LSU) > LSU processome > 60S ribosomal subunit cytoplasmic maturation > maturation factor (REIL) (2); Protein biosynthesis > ribosome biogenesis > large ribosomal subunit (LSU) > LSU processome > 60S ribosomal subunit cytoplasmic maturation > maturation factor (NSA2) (2); Protein biosynthesis > ribosome biogenesis > large ribosomal subunit (LSU) > LSU processome > 60S ribosomal subunit cytoplasmic maturation > elongation-factor-like regulatory GTPase (Efl1) (1); Protein biosynthesis > ribosome biogenesis > large ribosomal subunit (LSU) > LSU processome > 60S ribosomal subunit cytoplasmic maturation > maturation factor (Sdo1) (1); Protein biosynthesis > ribosome biogenesis > large ribosomal subunit (LSU) > LSU processome > 60S ribosomal subunit cytoplasmic maturation > maturation factor (OLI2) (2); Protein biosynthesis > ribosome biogenesis > large ribosomal subunit (LSU) > LSU processome > 60S ribosomal subunit cytoplasmic maturation > maturation factor (GDP1) (2); Protein biosynthesis > ribosome biogenesis > large ribosomal subunit (LSU) > LSU processome > 60S ribosomal subunit cytoplasmic maturation > ribosome assembly factor (eIF6) (3)
